Organism: Theileria equi strain WA. Proteins placed by automatic annotation (unreviewed entries).

Sub-pathway: 5,6,7,8-tetrahydrofolate from 7,8-dihydrofolate
Step 1 of 1: dihydrofolate reductase (EC 1.5.1.3); thymidylate synthase (EC 2.1.1.45). Genes: BEWA_008170 (L0B0P3)
  (6S)-5,6,7,8-tetrahydrofolate + NADP(+) = 7,8-dihydrofolate + NADPH + H(+) [RHEA:15009]
  dUMP + (6R)-5,10-methylene-5,6,7,8-tetrahydrofolate = 7,8-dihydrofolate + dTMP [RHEA:12104]

Pathway: tetrahydrofolate biosynthesis (cofactor biosynthesis) in Theileria equi strain WA.
